Organism: Indicator maculatus. Proteins placed by automatic annotation (unreviewed entries).

Sub-pathway: pyridoxal 5'-phosphate from pyridoxal
Step 1 of 1: pyridoxal kinase (EC 2.7.1.35). Genes: Pdxk (INDMAC_R09317, A0A7L1GMA8)
  pyridoxal + ATP = pyridoxal 5'-phosphate + ADP + H(+) [RHEA:10224]
  pyridoxine + ATP = pyridoxine 5'-phosphate + ADP + H(+) [RHEA:25108]
  pyridoxamine + ATP = pyridoxamine 5'-phosphate + ADP + H(+) [RHEA:25104]

Not placed at a step:
Other members. Genes: Pnpo (INDMAC_R09823, A0A7L1GJ49)

Pathway: pyridoxal 5'-phosphate salvage (cofactor metabolism) in Indicator maculatus.
